# Pentose and glucuronate interconversions - Aedes aegypti (yellow fever mosquito)
KEGG pathway aag00040
Organism: Aedes aegypti (yellow fever mosquito) (Eukaryotes > Animals > Insects > Diptera)
Projected from a reference pathway through KEGG orthologs, so not all of it need apply to this organism.
Class: Metabolism > Carbohydrate metabolism

Glucuronate pathway (uronate pathway) (module M00014, complete in this genome):
(1) UDP-glucose <=> UDP-glucuronate. UDP-glucose + H2O + 2 NAD+ <=> UDP-glucuronate + 2 NADH + 2 H+ (R00286, EC 1.1.1.22). Catalysed by UDPglucose 6-dehydrogenase: sgl (5574566).
(2) UDP-glucuronate <=> beta-D-Glucuronoside. UDP-glucuronate + ROH <=> UDP + beta-D-Glucuronoside (R01383, EC 2.4.1.17). Catalysed by glucuronosyltransferase: 110676362, 110676363, 110676364, 110676920, 5563935, 5563937, 5564273, 5565896, 5566062, 5567152, 5570357, 5570789, 5571019, 5571022, 5571109, 5571298, 5572427, 5572436, 5572439, 5575606, 5575669, 5576969, 5576970, 5576971, 5576972, 5576973.
(3) beta-D-Glucuronoside => D-Glucuronate. H2O + beta-D-Glucuronoside <=> D-Glucuronate + Alcohol (R01478, EC 3.2.1.31). Catalysed by beta-glucuronidase: 23687932.
(4) D-Glucuronate <=> L-Gulonate. L-Gulonate + NADP+ <=> D-Glucuronate + NADPH + H+ (R01481, EC 1.1.1.2). Catalysed by alcohol dehydrogenase (NADP+): 5577411.
(5) L-Gulonate <=> 3-Dehydro-L-gulonate. L-Gulonate + NAD+ <=> 3-Dehydro-L-gulonate + NADH + H+ (R02640, EC 1.1.1.45). Catalysed by L-gulonate 3-dehydrogenase: 5569895.
(6) 3-Dehydro-L-gulonate <=> L-Xylulose. 3-Dehydro-L-gulonate <=> L-Xylulose + CO2 (R01905, EC 4.1.1.34). Catalysed by dehydro-L-gulonate decarboxylase: 5567118.
(7) L-Xylulose <=> Xylitol. Xylitol + NADP+ <=> L-Xylulose + NADPH + H+ (R01904, EC 1.1.1.10). Catalysed by L-xylulose reductase: 5565281.
(8) Xylitol <=> D-Xylulose. Xylitol + NAD+ <=> D-Xylulose + NADH + H+ (R01896, EC 1.1.1.14). Catalysed by L-iditol 2-dehydrogenase: 110673997, 5574396, 5574398, 5574400, 5574403.
(9) D-Xylulose <=> D-Xylulose 5-phosphate. ATP + D-Xylulose <=> ADP + D-Xylulose 5-phosphate (R01639, EC 2.7.1.17). Catalysed by xylulokinase: 5573033.

Further reactions:
- D-Glucose 1-phosphate => UDP-glucose. UTP + D-Glucose 1-phosphate <=> Diphosphate + UDP-glucose (R00289, EC 2.7.7.9). Catalysed by UTP--glucose-1-phosphate uridylyltransferase: UGP (5566725).
- Xylitol <=> D-Xylose. Xylitol + NADP+ <=> D-Xylose + NADPH + H+ (R01431, EC 1.1.1.21). Catalysed by aldehyde reductase: 5564109, 5564116, 5564118, 5564124, 5564130, 5564133, 5565864.
- D-Xylose => D-Xylonolactone. D-Xylose + NADP+ <=> D-Xylonolactone + NADPH + H+ (R01430, EC 1.1.1.179). Catalysed by dihydrodiol dehydrogenase / D-xylose 1-dehydrogenase (NADP): 5572674, 5575161.
- D-Ribulose 5-phosphate <=> D-Xylulose 5-phosphate (R01529, EC 5.1.3.1). Catalysed by ribulose-phosphate 3-epimerase: Rpe (5573466).
- D-Ribulose <=> D-Ribulose 5-phosphate. ATP + D-Ribulose <=> ADP + D-Ribulose 5-phosphate (R01526, EC 2.7.1.47). Catalysed by D-ribulokinase: 5568730.
- L-Arabitol <=> L-Arabinose. L-Arabitol + NAD+ <=> L-Arabinose + NADH + H+ (R01758, EC 1.1.1.21). Catalysed by aldehyde reductase: 5564109, 5564116, 5564118, 5564124, 5564130, 5564133, 5565864.
- L-Arabitol <=> L-Arabinose. L-Arabitol + NADP+ <=> L-Arabinose + NADPH + H+ (R01759, EC 1.1.1.21). Catalysed by aldehyde reductase: 5564109, 5564116, 5564118, 5564124, 5564130, 5564133, 5565864.

Modules complete in this genome:
- Glucuronate pathway (uronate pathway) (M00014)
